A KEGG organism pathway
Organism: Drosophila pseudoobscura (Eukaryotes > Animals > Insects > Diptera)
The steps and any description are KEGG's general ones. This genome's genes are matched to them by orthology.

Reaction sequence 1:
1. L-Tyrosine <=> 3-(4-Hydroxyphenyl)pyruvate. L-Tyrosine + 2-Oxoglutarate <=> 3-(4-Hydroxyphenyl)pyruvate + L-Glutamate (R00734, EC 2.6.1.1, 2.6.1.5). Catalysed by tyrosine aminotransferase: Tat (4814877); aspartate aminotransferase, cytoplasmic: Got1 (6898959), 6903075; aspartate aminotransferase, mitochondrial: Got2 (4817530).
2. 3-(4-Hydroxyphenyl)pyruvate => Homogentisate. 3-(4-Hydroxyphenyl)pyruvate + Oxygen <=> Homogentisate + CO2 (R02521, EC 1.13.11.27). Catalysed by 4-hydroxyphenylpyruvate dioxygenase: Hpd (4812282).
3. Homogentisate => 4-Maleylacetoacetate. Homogentisate + Oxygen <=> 4-Maleylacetoacetate (R02519, EC 1.13.11.5). Catalysed by homogentisate 1,2-dioxygenase: hgo (4816909).
4. 4-Maleylacetoacetate <=> 4-Fumarylacetoacetate (R03181, EC 5.2.1.2). Catalysed by maleylacetoacetate isomerase: 4800590, 4800591.
5. 4-Fumarylacetoacetate => Acetoacetate + Fumarate. Acetoacetate + Fumarate <=> 4-Fumarylacetoacetate + H2O (R01364, EC 3.7.1.2). Catalysed by fumarylacetoacetase: Faa (4813252).

Reaction sequence 2 (genes listed for only part of it):
1. L-Tyrosine => 3,4-Dihydroxy-L-phenylalanine. L-Tyrosine + Oxygen <=> 3,4-Dihydroxy-L-phenylalanine + H2O (R00731, EC 1.14.18.1). Catalysed by tyrosinase: PPO1 (4804100). Alternatively: Tetrahydrobiopterin + L-Tyrosine + Oxygen <=> 3,4-Dihydroxy-L-phenylalanine + Dihydrobiopterin + H2O (R01815, EC 1.14.16.2). Catalysed by tyrosine 3-monooxygenase: ple (4811895).
2. 3,4-Dihydroxy-L-phenylalanine => Dopamine. 3,4-Dihydroxy-L-phenylalanine <=> Dopamine + CO2 (R02080, EC 4.1.1.28). Catalysed by aromatic-L-amino-acid/L-tryptophan decarboxylase: Ddc (4811696).
3. Dopamine => L-Noradrenaline. Dopamine + 2 Ascorbate + Oxygen <=> L-Noradrenaline + 2 Monodehydroascorbate + H2O (R02535, EC 1.14.17.1). Catalysed by dopamine beta-monooxygenase: Tbh (6901962).
4. L-Noradrenaline => L-Adrenaline. Reaction R02533. No gene is listed for this step.

Further reactions:
3,4-Dihydroxy-L-phenylalanine => 3,4-Dihydroxyphenylacetaldehyde. 3,4-Dihydroxy-L-phenylalanine + Oxygen + H2O <=> 3,4-Dihydroxyphenylacetaldehyde + CO2 + Ammonia + Hydrogen peroxide (R11916, EC 4.1.1.107). Catalysed by 3,4-dihydroxyphenylacetaldehyde synthase: 117183959, amd (4816707).
L-Dopachrome <=> 5,6-Dihydroxyindole-2-carboxylate (R03673, EC 5.3.3.12). Catalysed by dopachrome tautomerase: 6897182.
5,6-Dihydroxyindole => Indole-5,6-quinone. 2 5,6-Dihydroxyindole + Oxygen <=> 2 Indole-5,6-quinone + 2 H2O (R04884, EC 1.14.18.1). Catalysed by tyrosinase: PPO1.
L-Tyrosine => Tyramine. L-Tyrosine <=> Tyramine + CO2 (R00736, EC 4.1.1.28). Catalysed by aromatic-L-amino-acid/L-tryptophan decarboxylase: Ddc.
Tyramine => 4-Hydroxyphenylacetaldehyde. Tyramine + H2O + Oxygen <=> 4-Hydroxyphenylacetaldehyde + Ammonia + Hydrogen peroxide (R02382, EC 1.4.3.4). Catalysed by monoamine oxidase: shps (4801719).
3-Fumarylpyruvate => Pyruvate + Fumarate. 3-Fumarylpyruvate + H2O <=> Fumarate + Pyruvate (R01085, EC 3.7.1.5). Catalysed by acylpyruvate hydrolase: 6897520.
L-Tyrosine => Dopaquinone. 3,4-Dihydroxy-L-phenylalanine + L-Tyrosine + Oxygen <=> Dopaquinone + 3,4-Dihydroxy-L-phenylalanine + H2O (R02078, EC 1.14.18.1). Catalysed by tyrosinase: PPO1.
Dopamine => 3,4-Dihydroxyphenylacetaldehyde. Dopamine + H2O + Oxygen <=> 3,4-Dihydroxyphenylacetaldehyde + Ammonia + Hydrogen peroxide (R04300, EC 1.4.3.4). Catalysed by monoamine oxidase: shps.
3-Methoxytyramine => 3-Methoxy-4-hydroxyphenylacetaldehyde. 3-Methoxytyramine + H2O + Oxygen <=> 3-Methoxy-4-hydroxyphenylacetaldehyde + Hydrogen peroxide + Ammonia (R04890, EC 1.4.3.4). Catalysed by monoamine oxidase: shps.
L-Noradrenaline => 3,4-Dihydroxymandelaldehyde. L-Noradrenaline + H2O + Oxygen <=> 3,4-Dihydroxymandelaldehyde + Ammonia + Hydrogen peroxide (R02532, EC 1.4.3.4). Catalysed by monoamine oxidase: shps.
L-Normetanephrine => 3-Methoxy-4-hydroxyphenylglycolaldehyde. L-Normetanephrine + H2O + Oxygen <=> 3-Methoxy-4-hydroxyphenylglycolaldehyde + Ammonia + Hydrogen peroxide (R04893, EC 1.4.3.4). Catalysed by monoamine oxidase: shps.
L-Adrenaline => 3,4-Dihydroxymandelaldehyde. L-Adrenaline + H2O + Oxygen <=> 3,4-Dihydroxymandelaldehyde + Methylamine + Hydrogen peroxide (R02919, EC 1.4.3.4). Catalysed by monoamine oxidase: shps.
L-Metanephrine => 3-Methoxy-4-hydroxyphenylglycolaldehyde. L-Metanephrine + H2O + Oxygen <=> 3-Methoxy-4-hydroxyphenylglycolaldehyde + Hydrogen peroxide + Methylamine (R04894, EC 1.4.3.4). Catalysed by monoamine oxidase: shps.
3,4-Dihydroxyphenylethyleneglycol <=> 3,4-Dihydroxymandelaldehyde. 3,4-Dihydroxyphenylethyleneglycol + NAD+ <=> 3,4-Dihydroxymandelaldehyde + NADH + H+ (R04880, EC 1.1.1.1). Catalysed by alcohol dehydrogenase: Adh (4818070); S-(hydroxymethyl)glutathione dehydrogenase / alcohol dehydrogenase: Fdh (4803114).

Other genes on the map:
Tdc1 (4803425): aromatic-L-amino-acid decarboxylase [K22329; EC 4.1.1.25]
Tdc2 (4803426): aromatic-L-amino-acid decarboxylase isoform X1 [K22329; EC 4.1.1.25]

This pathway is Tyrosine metabolism - Drosophila pseudoobscura.
KEGG pathway dpo00350
Class: Metabolism > Amino acid metabolism

Modules complete in this genome:
Tyrosine degradation, tyrosine => homogentisate (M00044)
